# External stimuli response > gravity > sensing and signalling > transcription factor (SCR)

Organism: Cucumis sativus
Source: MapMan bin assignment (MapMan store resource 536)

Genes assigned to this bin (1):
- csav3_4g013520

Identifier: 26.3.1.5
Parent bin: External stimuli response > gravity > sensing and signalling
